Pentose and glucuronate interconversions - Paracoccus kondratievae
KEGG pathway pkd00040
Organism: Paracoccus kondratievae (Prokaryotes > Bacteria > Alphaproteobacteria > Paracoccus)
Genes are placed on KEGG's reference pathway by orthology. The organism may not use every step.
Class: Metabolism > Carbohydrate metabolism

Glucuronate degradation, glucuronate => pyruvate + glyceraldehyde-3P (module M00061, complete in this genome)
(1) D-Glucuronate <=> D-Fructuronate (R01482, EC 5.3.1.12). Catalysed by glucuronate isomerase: uxaC (F8A10_20765).
(2) D-Fructuronate <=> D-Mannonate. D-Mannonate + NAD+ <=> D-Fructuronate + NADH + H+ (R02454, EC 1.1.1.57). Catalysed by fructuronate reductase: F8A10_05980, F8A10_20800.
(3) D-Mannonate <=> 2-Dehydro-3-deoxy-D-gluconate. D-Mannonate <=> 2-Dehydro-3-deoxy-D-gluconate + H2O (R05606, EC 4.2.1.8). Catalysed by mannonate dehydratase: uxuA (F8A10_05975).
(4) 2-Dehydro-3-deoxy-D-gluconate <=> 2-Dehydro-3-deoxy-6-phospho-D-gluconate. ATP + 2-Dehydro-3-deoxy-D-gluconate <=> ADP + 2-Dehydro-3-deoxy-6-phospho-D-gluconate (R01541, EC 2.7.1.45). Catalysed by 2-dehydro-3-deoxygluconokinase: F8A10_05985, F8A10_20290.
(5) 2-Dehydro-3-deoxy-6-phospho-D-gluconate <=> Pyruvate + D-Glyceraldehyde 3-phosphate. 2-Dehydro-3-deoxy-6-phospho-D-gluconate <=> D-Glyceraldehyde 3-phosphate + Pyruvate (R05605, EC 4.1.2.14). Catalysed by 2-dehydro-3-deoxyphosphogluconate aldolase / (4S)-4-hydroxy-2-oxoglutarate aldolase: eda (F8A10_05505).

Further reactions
- UDP-glucose <=> UDP-glucuronate. UDP-glucose + H2O + 2 NAD+ <=> UDP-glucuronate + 2 NADH + 2 H+ (R00286, EC 1.1.1.22). Catalysed by UDPglucose 6-dehydrogenase: F8A10_00390.
- Xylitol <=> D-Xylulose. Xylitol + NAD+ <=> D-Xylulose + NADH + H+ (R01896, EC 1.1.1.9). Catalysed by D-xylulose reductase: F8A10_02985.
- D-Xylulose <=> D-Xylulose 5-phosphate. ATP + D-Xylulose <=> ADP + D-Xylulose 5-phosphate (R01639, EC 2.7.1.17). Catalysed by xylulokinase: xylB (F8A10_02990), F8A10_13910, xylB (F8A10_20710).
- D-Glucose 1-phosphate => UDP-glucose. UTP + D-Glucose 1-phosphate <=> Diphosphate + UDP-glucose (R00289, EC 2.7.7.9). Catalysed by UTP--glucose-1-phosphate uridylyltransferase: F8A10_10375.
- D-Galacturonate <=> D-Tagaturonate (R01983, EC 5.3.1.12). Catalysed by glucuronate isomerase: uxaC.
- L-Xylulose <=> L-Lyxose (R01906, EC 5.3.1.-). Catalysed by L-rhamnose isomerase / sugar isomerase: rhaI (F8A10_19275).
- 2,5-Dioxopentanoate => 2-Oxoglutarate. 2,5-Dioxopentanoate + NADP+ + H2O <=> 2-Oxoglutarate + NADPH + H+ (R00264, EC 1.2.1.26). Catalysed by 2,5-dioxopentanoate dehydrogenase: F8A10_10045, F8A10_20745.
- 5-Dehydro-4-deoxy-D-glucuronate <=> (4S)-4,6-Dihydroxy-2,5-dioxohexanoate (R04383, EC 5.3.1.17). Catalysed by 4-deoxy-L-threo-5-hexosulose-uronate ketol-isomerase: kduI (F8A10_20790).
- 4-Deoxy-L-threo-hex-4-enopyranuronate <=> 5-Dehydro-4-deoxy-D-glucuronate (R13196, EC 4.2.99.25). Catalysed by unsaturated pyranuronate lyase: F8A10_20785.
- 2-Dehydro-3-deoxy-D-gluconate <=> (4S)-4,6-Dihydroxy-2,5-dioxohexanoate. 2-Dehydro-3-deoxy-D-gluconate + NAD+ <=> (4S)-4,6-Dihydroxy-2,5-dioxohexanoate + NADH + H+ (R01542, EC 1.1.1.127). Catalysed by 2-dehydro-3-deoxy-D-gluconate 5-dehydrogenase: kduD (F8A10_20795).
- D-Ribulose 5-phosphate <=> D-Xylulose 5-phosphate (R01529, EC 5.1.3.1). Catalysed by ribulose-phosphate 3-epimerase: F8A10_09740.
- D-Ribulose <=> D-Ribulose 5-phosphate. ATP + D-Ribulose <=> ADP + D-Ribulose 5-phosphate (R01526, EC 2.7.1.47). Catalysed by D-ribulokinase: F8A10_03020, F8A10_19455.
- Ribitol <=> D-Ribulose. Ribitol + NAD+ <=> D-Ribulose + NADH + H+ (R01895, EC 1.1.1.56). Catalysed by ribitol 2-dehydrogenase: F8A10_03015.

Modules complete in this genome
- Glucuronate degradation, glucuronate => pyruvate + glyceraldehyde-3P (M00061)
